Fatty acid beta-oxidation in Pseudoalteromonas luteoviolacea DSM 6061

Class: Lipid metabolism. Proteins placed by automatic annotation (unreviewed entries).

Member: long-chain-acyl-CoA dehydrogenase (EC 1.3.8.8); medium-chain acyl-CoA dehydrogenase (EC 1.3.8.7). Genes: fadE (N475_21425, A0A166VH55), N475_15640 (A0A166WTH6), N475_14895 (A0A166X092)
  a long-chain 2,3-saturated fatty acyl-CoA + oxidized [electron-transfer flavoprotein] + H(+) = a long-chain (2E)-enoyl-CoA + reduced [electron-transfer flavoprotein] [RHEA:17721]
  a medium-chain 2,3-saturated fatty acyl-CoA + oxidized [electron-transfer flavoprotein] + H(+) = a medium-chain (2E)-enoyl-CoA + reduced [electron-transfer flavoprotein] [RHEA:14477]
Member: acetyl-CoA C-acyltransferase (EC 2.3.1.16). Genes: fadA (N475_10470, A0A162A1Z3), fadI (N475_04555, A0A166V5C4)
  an acyl-CoA + acetyl-CoA = a 3-oxoacyl-CoA + CoA [RHEA:21564]
Member: 3-hydroxyacyl-CoA dehydrogenase (EC 1.1.1.35). Genes: fadJ (N475_04560, A0A166V5C9), fadB (N475_10475, A0A166YBD0)
  a (3S)-3-hydroxyacyl-CoA + NAD(+) = a 3-oxoacyl-CoA + NADH + H(+) [RHEA:22432]
